Organism: Frateuria terrea. Proteins placed by automatic annotation (unreviewed entries).

Sub-pathway: FAD from FMN
Step 1 of 1: FAD synthase (EC 2.7.7.2); riboflavin kinase (EC 2.7.1.26). Genes: SAMN04487997_3203 (A0A1H6YAQ5)
  FMN + ATP + H(+) = FAD + diphosphate [RHEA:17237]
  riboflavin + ATP = FMN + ADP + H(+) [RHEA:14357]

Pathway: FAD biosynthesis (cofactor biosynthesis) in Frateuria terrea.
